Organism: Populus trichocarpa
Source: MapMan bin assignment (PLAZA 5.0)

Proton:monovalent cation antiporter (29):
LOC7498146 LOC7461614 LOC7485280 LOC7465992 LOC7482290 LOC7485053 Potri.003G194100 LOC7466745 LOC127904907 LOC7472570 LOC7496496 LOC7479282 LOC7485454 LOC7466774 LOC7458843 LOC112328812 LOC7460256 LOC7460407 LOC7496809 LOC7474407 LOC7481595 LOC7490329 LOC7458216 LOC7461612 LOC7464610
LOC7454831 LOC7466755 Potri.001G264600 LOC7497424

Proton:potassium cation antiporter (7):
- LOC7461755 (K(+) efflux antiporter 2, chloroplastic)
- LOC7462263 (K(+) efflux antiporter 6)
- LOC7463748 (K(+) efflux antiporter 6)
- LOC7464918 (K(+) efflux antiporter 2, chloroplastic)
- LOC7469675 (K(+) efflux antiporter 3, chloroplastic)
- LOC7476771 (K(+) efflux antiporter 5)
- LOC7482174 (K(+) efflux antiporter 5)

MapMan bin: Solute transport > carrier-mediated transport > CPA superfamily > CPA-2 family
Identifier: 24.2.8.2
Parent bin: Solute transport > carrier-mediated transport > CPA superfamily
Child terms with annotated genes: Solute transport > carrier-mediated transport > CPA superfamily > CPA-2 family > proton:monovalent cation antiporter (CHX) (29); Solute transport > carrier-mediated transport > CPA superfamily > CPA-2 family > proton:potassium cation antiporter (KEA) (7)
